78355.7 (emmamglass/ProbioticsAndWomensHealth): Purine metabolism
Organism: Streptomyces somaliensis
76 reactions and 106 genes.
The model file names no subsystems; reactions are grouped by the subsystem or pathway that their identifiers have in BiGG, VMH, KEGG or MetaCyc, so a group may be only a fragment of its pathway.
The model names genes by KEGG entries, such as srn:A4G23_02539. These are probably homologs, not this organism's own genes.

1. 5'-Nucleotidase (rxn31973_c), EC 3.1.3.5
   H2O + AMP => Adenosine + Phosphate  (cytosol)
   Genes: srn:A4G23_02539 or aja:AJAP_41355 or saal:L336_0365

2. Adenosine Deaminase (rxn31942_c), EC 3.5.4.4
   H2O + H+ + Adenosine <=> NH3 + Inosine  (cytosol)
   Genes: ase:ACPL_5523 or srn:A4G23_04934 or srn:A4G23_03311

3. 5'-AMP nucleotidase (rxn30907_c), EC 3.1.3.5, 3.1.3.99
   IMP + H2O <=> Inosine + Phosphate  (cytosol)
   Genes: srn:A4G23_02539 or aja:AJAP_41355 or saal:L336_0365

4. Purine Nucleoside Phosphorylase (rxn30188_c), EC 2.4.2.1
   Phosphate + Adenosine <=> Adenine + Ribose 1-phosphate  (cytosol)
   Genes: srn:A4G23_03604

5. Amp Phosphoribohydrolase (rxn15018_c), EC 3.2.2.4
   H2O + AMP <=> alpha-D-Ribose 5-phosphate + Adenine  (cytosol)
   Genes: psi:S70_14960

6. ADENPRIBOSYLTRAN-RXN (rxn38024_c), EC 2.4.2.7, 2.4.2.8
   PRPP + Adenine => PPi + AMP + H+  (cytosol)
   Genes: srn:A4G23_00758 or syf:Synpcc7942_2454

7. Deoxyadenosine:orthophosphate ribosyltransferase (rxn01859_c), EC 2.4.2.1
   Adenine + deoxyribose-1-phosphate => Phosphate + Deoxyadenosine  (cytosol)
   Genes: srn:A4G23_03604

8. Deoxyadenosine Aminohydrolase (rxn32204_c), EC 3.5.4.4
   H2O + H+ + Deoxyadenosine <=> Deoxyinosine + NH3  (cytosol)
   Genes: ase:ACPL_5523 or srn:A4G23_04934 or srn:A4G23_03311

9. Inosine:Phosphate Alpha-D-Ribosyltransferase (rxn01358_c), EC 2.4.2.1, 2.4.2.15
   HYXN + Ribose 1-phosphate => Phosphate + Inosine  (cytosol)
   Genes: srn:A4G23_03604

10. Xanthosine:Orthophosphate Ribosyltransferase (rxn33382_c), EC 2.4.2.-, 2.4.2.1
   XAN + Ribose 1-phosphate => Phosphate + Xanthosine  (cytosol)
   Genes: srn:A4G23_03604

11. Purine Nucleoside Phosphorylase (rxn30189_c), EC 2.4.2.1, 2.4.2.15
   Guanine + Ribose 1-phosphate => Phosphate + Guanosine  (cytosol)
   Genes: srn:A4G23_03604

12. 5'-AMP nucleotidase (rxn30908_c), EC 3.1.3.5
   H2O + GMP <=> Guanosine + Phosphate  (cytosol)
   Genes: srn:A4G23_02539 or aja:AJAP_41355 or saal:L336_0365

13. ADENOSINE-KINASE-RXN (rxn38020_c), EC 2.7.1.20, 2.7.1.74
   ATP + Adenosine => ADP + AMP + H+  (cytosol)
   Genes: spri:SPRI_5341

14. 2'-Deoxyadenosine 5'-monophosphate phosphohydrolase (rxn33474_c), EC 3.1.3.5
   dAMP + H2O => Deoxyadenosine + Phosphate  (cytosol)
   Genes: srn:A4G23_02539 or aja:AJAP_41355 or saal:L336_0365

15. 3.6.4.9-RXN (rxn38233_c), EC 3.6.1.15, 3.6.1.3, 3.6.1.5
   H2O + ATP => ADP + Phosphate + H+  (cytosol)
   Genes: srn:A4G23_02278 or ain:Acin_0797 or coh:EAV92_14570 or aaxa:NCTC10138_00241

16. Sulfate Adenylyltransferase (rxn33490_c), EC 2.7.7.4
   APS + PPi => Sulfate + ATP  (cytosol)
   Genes: pmob:HG718_01310 or taz:TREAZ_1731 or srn:A4G23_04691 or rpe:RPE_1761 or bob:GN304_01215 or trb:HB776_07385 or psim:KR76_22530 or srn:A4G23_04692

17. Adenylylsulfate Kinase (rxn27688_c), EC 2.7.1.25
   ATP + APS <=> 3-phosphoadenylylsulfate + ADP + H+  (cytosol)
   Genes: pmob:HG718_01310 or taz:TREAZ_1731 or rpe:RPE_1761 or bob:GN304_01215 or srn:A4G23_04693 or trb:HB776_07385

18. Adenylate Cyclase, Nucleus (rxn35429_c), EC 4.6.1.1
   ATP => PPi + H+ + cAMP  (cytosol)
   Genes: len:LEP3755_10520 or emx:FKV68_21460 or hhg:XM38_018220 or pser:ABRG53_1837 or msl:Msil_1887 or rhz:RHPLAN_22740 or erk:CD351_13240 or lfs:HFV01_24045 or fri:FraEuI1c_6737 or bte:BTH_I0615 or tpx:Turpa_1736 or dat:HRM2_24460 or bof:FQV39_14725 or gau:GAU_2417 or ssan:NX02_18145 or rbm:TEF_07415 or sok:D0B54_20820 or srn:A4G23_03619 or dar:Daro_1993 or aba:Acid345_2395 or spkc:KC8_06955 or age:AA314_05777 or fre:Franean1_6440 or bof:FQV39_14950 or sgs:AVL59_42095 or blas:BSY18_1805

19. Adenosine 3',5'-Phosphate 5'-Nucleotidohydrolase, Nucleus (rxn35432_c), EC 3.1.4.17, 3.1.4.53
   cAMP + H2O => AMP + H+  (cytosol)
   Genes: rfs:C1I64_15250 or pshi:SAMEA2665130_0420 or tsv:DSM104635_01140

20. Guanylate Cyclase, Nucleus (rxn35443_c), EC 4.6.1.1, 4.6.1.2
   GTP => cGMP + PPi + H+  (cytosol)
   Genes: len:LEP3755_10520 or emx:FKV68_21460 or hhg:XM38_018220 or pser:ABRG53_1837 or msl:Msil_1887 or rhz:RHPLAN_22740 or erk:CD351_13240 or lfs:HFV01_24045 or fri:FraEuI1c_6737 or bte:BTH_I0615 or tpx:Turpa_1736 or dat:HRM2_24460 or bof:FQV39_14725 or gau:GAU_2417 or ssan:NX02_18145 or rbm:TEF_07415 or sok:D0B54_20820 or srn:A4G23_03619 or dar:Daro_1993 or aba:Acid345_2395 or spkc:KC8_06955 or age:AA314_05777 or fre:Franean1_6440 or bof:FQV39_14950 or sgs:AVL59_42095 or blas:BSY18_1805

21. 2'-Deoxyguanosine 5'-diphosphate:oxidized-thioredoxin (rxn30429_c), EC 1.17.4.1
   GDP + trdrd <=> dGDP + H2O + trdox  (cytosol)
   Genes: nno:NONO_c67650 or srn:A4G23_03841 or mkr:MKOR_38700 or srn:A4G23_04312

22. Dgmp Phosphotransferase (rxn32939_c), EC 2.7.4.12, 2.7.4.8
   ATP + H+ + dGMP <=> ADP + dGDP  (cytosol)
   Genes: pvn:A7sIIA15_03470 or srn:A4G23_00723

23. Dgdp Phosphotransferase (rxn33383_c), EC 2.7.4.6
   ATP + dGDP <=> ADP + dGTP  (cytosol)
   Genes: srn:A4G23_01690

24. dGTP triphosphohydrolase (rxn01352_c), EC 3.1.5.1
   dGTP + H2O <=> Triphosphate + Deoxyguanosine + H+  (cytosol)
   Genes: srn:A4G23_01570

25. 2'-Deoxyguanosine 5'-triphosphate diphosphohydrolase (rxn32974_c), EC 3.6.1.-, 3.6.1.19
   H2O + dGTP => PPi + 2 H+ + dGMP  (cytosol)
   Genes: cst:CLOST_0588 or srn:A4G23_01920 or srn:A4G23_02123 or ntr:B0W44_04475

26. 2'-Deoxyguanosine 5'-monophosphate phosphohydrolase (rxn32378_c), EC 3.1.3.5
   dGMP + H2O => Deoxyguanosine + Phosphate  (cytosol)
   Genes: srn:A4G23_02539 or aja:AJAP_41355 or saal:L336_0365

27. dATP:pyruvate O2-phosphotransferase (rxn35430_c), EC 2.7.1.40
   Phosphoenolpyruvate + H+ + dGDP <=> Pyruvate + dGTP  (cytosol)
   Genes: srn:A4G23_04005

28. GTP:pyruvate 2-O-phosphotransferase (rxn35442_c), EC 2.7.1.40
   GDP + Phosphoenolpyruvate + H+ <=> Pyruvate + GTP  (cytosol)
   Genes: srn:A4G23_04005

29. dATP:pyruvate 2-O-phosphotransferase (rxn35439_c), EC 2.7.1.40
   Phosphoenolpyruvate + H+ + dADP <=> Pyruvate + dATP  (cytosol)
   Genes: srn:A4G23_04005

30. Dadp Phosphotransferase (rxn31847_c), EC 2.7.4.6
   ATP + dADP <=> ADP + dATP  (cytosol)
   Genes: srn:A4G23_01690

31. 2'-Deoxyadenosine 5'-diphosphate:oxidized-thioredoxin (rxn30428_c), EC 1.17.4.1
   ADP + trdrd <=> dADP + H2O + trdox  (cytosol)
   Genes: nno:NONO_c67650 or srn:A4G23_03841 or mkr:MKOR_38700 or srn:A4G23_04312

32. Atp:Damp Phosphotransferase (rxn32473_c), EC 2.7.4.11, 2.7.4.3
   ATP + H+ + dAMP <=> ADP + dADP  (cytosol)
   Genes: srn:A4G23_03389

33. Ureidoglycine Aminohydrolase (rxn32842_c), EC 3.5.3.-, 3.5.3.26
   Ureidoglycine + H2O => Ureidoglycolate + NH3  (cytosol)
   Genes: myo:OEM_17510

34. Hypoxanthine:Nad+ Oxidoreductase (rxn32917_c), EC 1.17.1.4
   H2O + NAD + HYXN <=> NADH + H+ + XAN  (cytosol)
   Genes: sxi:SXIM_02180 or daf:Desaf_2030

35. Xanthine Dehydrogenase (rxn31779_c), EC 1.1.1.204, 1.17.1.4
   XAN + H2O + NAD <=> Urate + NADH + H+  (cytosol)
   Genes: sxi:SXIM_02180 or daf:Desaf_2030

36. Xmp:Pyrophosphate Phosphoribosyltransferase (rxn33365_c), EC 2.4.2.22, 2.4.2.8
   PRPP + XAN => PPi + H+ + XMP  (cytosol)
   Genes: apoc:APORC_0938

37. Gmp Synthetase (rxn27919_c), EC 6.3.4.1, 6.3.5.2
   NH3 + XMP + ATP => GMP + PPi + AMP + 3 H+  (cytosol)
   Genes: sqz:FQU76_27585 or srn:A4G23_03461

38. Guanylate Kinase (rxn32176_c), EC 2.7.4.8
   ATP + H+ + GMP <=> ADP + GDP  (cytosol)
   Genes: pvn:A7sIIA15_03470 or srn:A4G23_00723

39. GMP synthase (rxn38134_c), EC 6.3.5.2
   H2O + ATP + L-Glutamine + XMP => PPi + AMP + L-Glutamate + 3 H+ + GMP  (cytosol)
   Genes: sqz:FQU76_27585 or srn:A4G23_03461

40. Xanthosine 5'-Phosphate Phosphohydrolase (rxn33762_c), EC 3.1.3.5
   H2O + XMP => Xanthosine + Phosphate  (cytosol)
   Genes: srn:A4G23_02539 or aja:AJAP_41355 or saal:L336_0365

41. IMP dehydrogenase (rxn27944_c), EC 1.1.1.205
   H2O + NAD + IMP <=> NADH + H+ + XMP  (cytosol)
   Genes: cau:Caur_0616 or srn:A4G23_00713 or trl:A3L10_09765 or mka:MK1600 or paby:Ga0080574_TMP4507 or srn:A4G23_03443

42. 5-carboxyamino-1-(5-phospho-D-ribosyl)imidazole carboxymutase (rxn05115_c), EC 5.4.99.18
   5'-Phosphoribosyl-4-carboxy-5-aminoimidazole => H+ + 5-phosphoribosyl-5-carboxyaminoimidazole  (cytosol)
   Genes: srn:A4G23_02061

43. Gtp Diphosphokinase (rxn33193_c), EC 2.7.6.5
   ATP + GTP <=> AMP + 2 H+ + Guanosine 5'-triphosphate,3'-diphosphate  (cytosol)
   Genes: srn:A4G23_04305 or srn:A4G23_00756

44. Guanosine-5'-Triphosphate,3'-Diphosphate Pyrophosphatase (rxn33412_c), EC 3.6.1.11, 3.6.1.40
   Guanosine 5'-triphosphate,3'-diphosphate + H2O => Guanosine 3',5'-bis(diphosphate) + Phosphate + H+  (cytosol)
   Genes: teh:GKE56_16120 or srn:A4G23_02116

45. Guanosine-3',5'-bis(diphosphate) 3'-pyrophosphohydrolase (rxn33062_c), EC 3.1.7.2
   H2O + Guanosine 3',5'-bis(diphosphate) => PPi + GDP  (cytosol)
   Genes: srn:A4G23_04305 or srn:A4G23_00756 or blab:EYS05_04165

46. Diphosphate 5-Phospho-Alpha-D-Ribosyltransferase (rxn32386_c), EC 2.4.2.22, 2.4.2.7, 2.4.2.8
   Guanine + PRPP => PPi + H+ + GMP  (cytosol)
   Genes: srn:A4G23_00758 or syf:Synpcc7942_2454 or apoc:APORC_0938

47. 1-(5'-Phosphoribosyl)-5-Amino-4-Imidazolecarboxamide:Pyrophosphate Phosphoribosyltransferase (rxn03039_c), EC 2.4.2.7
   5-Amino-4-imidazolecarboxyamide + PRPP => AICAR + PPi + H+  (cytosol)
   Genes: srn:A4G23_00758 or syf:Synpcc7942_2454

48. 10-Formyltetrahydrofolate:5'-phosphoribosyl-5-amino-4- (rxn27692_c), EC 2.1.2.3
   10-Formyltetrahydrofolate + AICAR <=> FAICAR + Tetrahydrofolate  (cytosol)
   Genes: srn:A4G23_03489

49. Phosphoribosylglycinamide Formyltransferase (rxn32750_c), EC 2.1.2.2
   10-Formyltetrahydrofolate + GAR <=> H+ + Tetrahydrofolate + N-Formyl-GAR  (cytosol)
   Genes: srn:A4G23_03488 or emv:HQR01_02495

50. Phosphoribosylformylglycinamidine Synthase (rxn32174_c), EC 6.3.5.3
   N-Formyl-GAR + H2O + ATP + L-Glutamine => 5'-Phosphoribosylformylglycinamidine + ADP + Phosphate + L-Glutamate + H+  (cytosol)
   Genes: opr:Ocepr_0685 or taci:TDSAC_1210 or hco:LOKO_01542

51. Phosphoribosylformylglycinamidine Cyclo-Ligase (rxn32851_c), EC 6.3.3.1
   ATP + 5'-Phosphoribosylformylglycinamidine <=> ADP + Phosphate + H+ + AIR  (cytosol)
   Genes: srn:A4G23_02619

52. 5-Amino-1-(5-Phospho-D-Ribosyl)Imidazole:Carbon-Dioxide Ligase (Adp-Forming) (rxn05114_c), EC 6.3.4.18
   AIR + ATP + H2CO3 => 5-phosphoribosyl-5-carboxyaminoimidazole + ADP + Phosphate + 2 H+  (cytosol)
   Genes: srn:A4G23_02062

53. IMP 1,2-hydrolase (decyclizing) (rxn30710_c), EC 2.1.2.3, 3.5.4.10
   FAICAR => H2O + IMP  (cytosol)
   Genes: srn:A4G23_03489

54. ADENYLOSUCCINATE-SYNTHASE-RXN (rxn27686_c), EC 6.3.4.4
   GTP + L-Aspartate + IMP => Adenylosuccinate + Phosphate + GDP + 2 H+  (cytosol)
   Genes: slk:SLUN_21540

55. Adenylokinase (rxn27685_c), EC 2.7.4.3
   ATP + AMP + H+ <=> 2 ADP  (cytosol)
   Genes: srn:A4G23_03389

56. Adp-Ribose Pyrophosphatase (rxn28560_c), EC 3.6.1.-, 3.6.1.13, 3.6.1.21
   ADPribose + H2O => AMP + 2 H+ + ribose-5-phosphate  (cytosol)
   Genes: noa:BKM31_51680

57. Glutamine Ribosylpyrophosphate 5-Phosphate Amidotransferase (rxn28100_c), EC 2.4.2.14
   H2O + L-Glutamine + PRPP => 5-Phosphoribosylamine + PPi + L-Glutamate + H+  (cytosol)
   Genes: srn:A4G23_02620

58. Phosphoribosylglycinamide Synthetase (rxn27916_c), EC 6.3.4.13
   ATP + Glycine + 5-Phosphoribosylamine => ADP + Phosphate + H+ + GAR  (cytosol)
   Genes: srn:A4G23_02636

59. GTP diphosphohydrolase (diphosphate-forming) (rxn33568_c), EC 3.6.1.19, 3.6.1.8
   H2O + GTP => PPi + 2 H+ + GMP  (cytosol)
   Genes: cst:CLOST_0588 or srn:A4G23_01920 or srn:A4G23_02123 or ntr:B0W44_04475

60. ATP:IDP phosphotransferase (rxn33573_c), EC 2.7.4.6
   ATP + IDP <=> ADP + ITP  (cytosol)
   Genes: srn:A4G23_01690

61. Inosine 5'-triphosphate pyrophosphohydrolase (rxn32148_c), EC 3.6.1.-, 3.6.1.19, 3.6.1.8
   H2O + ITP => PPi + 2 H+ + IMP  (cytosol)
   Genes: cst:CLOST_0588 or srn:A4G23_01920 or srn:A4G23_02123 or ntr:B0W44_04475

62. ATP:ADP phosphatransferase (rxn14393_c)
   =>
   Genes: srn:A4G23_01690 Closed in the default model.

63. Gdp Phosphotransferase (rxn33024_c), EC 2.7.4.6
   ATP + GDP <=> ADP + GTP  (cytosol)
   Genes: srn:A4G23_01690

64. Atp:Didp Phosphotransferase (rxn02517_c), EC 2.7.4.6
   dIDP + ATP <=> dITP + ADP  (cytosol)
   Genes: srn:A4G23_01690

65. 2'-Deoxyinosine-5'-triphosphate pyrophosphohydrolase (rxn02518_c), EC 3.6.1.-, 3.6.1.19
   dITP + H2O => dIMP + PPi + 2 H+  (cytosol)
   Genes: cst:CLOST_0588 or srn:A4G23_01920 or srn:A4G23_02123 or ntr:B0W44_04475

66. Allantoin Synthetase (rxn35436_c), EC 4.1.1.-
   5-Hydroxy-2-oxo-4-ureido-2,5-dihydro-1H-imidazole-5-carboxylate + H+ => Allantoin + CO2  (cytosol)
   Genes: srn:A4G23_03524

67. Phosphoribosylaminoimidazole-Succinocarboxamide Synthetase (rxn37546_c), EC 6.3.2.6
   ATP + L-Aspartate + 5'-Phosphoribosyl-4-carboxy-5-aminoimidazole => SAICAR + ADP + Phosphate + 2 H+  (cytosol)
   Genes: srn:A4G23_02633 or pra:PALO_01055

68. APS:ATP adenylyltransferase (rxn35431_c), EC 2.7.7.53
   ATP + APS => AppppA + Sulfate + H+  (cytosol)
   Genes: suli:C1J05_04215 or srn:A4G23_00775

69. Bis(5'-Nucleosyl)-Tetraphosphatase (Symmetrical) (rxn35438_c), EC 3.6.1.41
   H2O + AppppA <=> 2 ADP  (cytosol)
   Genes: bha:BH2845 or nja:NSJP_1783

70. P1,P4-Bis(5'-Adenosyl)-Tetraphosphate Adenylohydrolase (rxn00133_c), EC 3.6.1.17, 3.6.1.61
   H2O + AppppA <=> ATP + AMP + H+  (cytosol)
   Genes: capr:EQM14_14620 or pyr:P186_0995

71. ADP:ATP adenylyltransferase (rxn35428_c), EC 2.7.7.53
   ATP + ADP => Phosphate + H+ + AppppA  (cytosol)
   Genes: suli:C1J05_04215 or srn:A4G23_00775

72. Deoxyguanosine:orthophosphate ribosyltransferase (rxn01446_c), EC 2.4.2.1, 2.4.2.4
   Guanine + deoxyribose-1-phosphate => Phosphate + Deoxyguanosine  (cytosol)
   Genes: srn:A4G23_03604

73. Deoxyinosine:orthophosphate ribosyltransferase (rxn01985_c), EC 2.4.2.1, 2.4.2.4
   HYXN + deoxyribose-1-phosphate => Phosphate + Deoxyinosine  (cytosol)
   Genes: srn:A4G23_03604

74. P1,P4-Bis(5'-nucleosyl)-tetraphosphate nucleotidohydrolase (rxn02020_c), EC 3.6.1.17
   XppppX + H2O => H+ + XMP + XTP  (cytosol)
   Genes: capr:EQM14_14620 or pyr:P186_0995

75. XTP pyrophosphohydrolase (rxn01962_c), EC 3.6.1.-, 3.6.1.19, 3.6.1.66
   XTP + H2O => PPi + 2 H+ + XMP  (cytosol)
   Genes: cst:CLOST_0588 or srn:A4G23_01920 or srn:A4G23_02123 or ntr:B0W44_04475

76. Bis(5'-Nucleosyl)-Tetraphosphatase (Asymmetrical) (rxn32324_c), EC 3.6.1.17
   GppppG + H2O => GTP + H+ + GMP  (cytosol)
   Genes: capr:EQM14_14620 or pyr:P186_0995